Clusters of the STRING functional association network
Organism: Papaver somniferum

Microtubule-binding protein TANGLED1, and Cyclin P/U: C5167_039185, C5167_020782, C5167_005281, C5167_023535, C5167_009249, C5167_043472
Cyclin PHO80-like, and GATA zinc finger: C5167_018652, C5167_020785, C5167_014296, C5167_015120, C5167_043471
Thiamine metabolic process, and RsgA GTPase: C5167_036535, THI1, C5167_019899, C5167_018527, C5167_020948, C5167_012808, C5167_013424, C5167_013447, C5167_012768, C5167_013626, C5167_015714, C5167_015089, C5167_006208, C5167_006238, C5167_005700, C5167_005707, C5167_005698, C5167_006201, C5167_006594, C5167_006250, C5167_024053, C5167_022843, C5167_022796, C5167_024612, THI1-3, THI1-4, C5167_033153, C5167_032147, C5167_033136, C5167_034624, C5167_034798, C5167_034821, C5167_035117, C5167_048261, C5167_048291, C5167_050160, C5167_050570, C5167_050650, C5167_050738, C5167_050731, C5167_050736, C5167_002443, C5167_001744, C5167_003557, C5167_044150, C5167_044002, C5167_045774, C5167_047144, C5167_047208
Thiamine metabolic process, and RsgA GTPase: C5167_036535, THI1, C5167_019899, C5167_020948, C5167_012808, C5167_013424, C5167_013447, C5167_012768, C5167_013626, C5167_015089, C5167_006238, C5167_005700, C5167_005707, C5167_005698, C5167_006201, C5167_006594, C5167_006250, C5167_024053, C5167_022843, C5167_022796, C5167_024612, THI1-3, THI1-4, C5167_033153, C5167_032147, C5167_033136, C5167_034624, C5167_034798, C5167_034821, C5167_048291, C5167_050160, C5167_050570, C5167_050650, C5167_050738, C5167_050731, C5167_050736, C5167_002443, C5167_001744, C5167_003557, C5167_044150, C5167_044002, C5167_045774, C5167_047144, C5167_047208
Thiamine metabolic process: C5167_036535, C5167_019899, C5167_020948, C5167_012808, C5167_013424, C5167_013447, C5167_012768, C5167_015089, C5167_006238, C5167_005700, C5167_005707, C5167_005698, C5167_006594, C5167_024053, C5167_022843, C5167_022796, C5167_024612, THI1-3, THI1-4, C5167_033153, C5167_033136, C5167_034624, C5167_034798, C5167_034821, C5167_048291, C5167_050160, C5167_050570, C5167_050650, C5167_050731, C5167_050736, C5167_002443, C5167_001744, C5167_003557, C5167_044150, C5167_044002, C5167_045774, C5167_047144, C5167_047208
Thiamine biosynthetic process: C5167_036535, C5167_019899, C5167_012808, C5167_013447, C5167_012768, C5167_015089, C5167_005700, C5167_005698, C5167_024053, C5167_022843, C5167_022796, THI1-3, THI1-4, C5167_033153, C5167_034624, C5167_034821, C5167_050736, C5167_002443, C5167_001744, C5167_003557, C5167_044002, C5167_045774, C5167_047144, C5167_047208
Thiamine biosynthetic process: C5167_036535, C5167_019899, C5167_012808, C5167_013447, C5167_012768, C5167_015089, C5167_005700, C5167_005698, C5167_022843, C5167_022796, THI1-3, THI1-4, C5167_034624, C5167_002443, C5167_001744, C5167_003557, C5167_045774, C5167_047144, C5167_047208
Thiaminase activity, and Response to vitamin B1: C5167_019899, C5167_013447, C5167_015089, C5167_005698, C5167_022843, C5167_022796, THI1-4, C5167_034624, C5167_003557, C5167_045774, C5167_047144
ThiC-associated domain, and Thiaminase activity: C5167_013447, C5167_015089, C5167_022843, C5167_022796, C5167_003557, C5167_047144
ThiC/Bza, core domain, and Thiamine phosphate phosphatase activity: C5167_036535, C5167_005700, THI1-3, C5167_002443, C5167_001744, C5167_047208
Mixed, incl. Thiamin pyrophosphokinase, thiamin-binding domain, and RsgA GTPase: C5167_020948, C5167_013424, C5167_005707, C5167_006594, C5167_033136, C5167_034798, C5167_050160, C5167_050570, C5167_050650, C5167_044150
Thiamin pyrophosphokinase, thiamin-binding domain, and RsgA GTPase: C5167_020948, C5167_033136, C5167_050160, C5167_050650, C5167_044150
Mixed, incl. Alanine racemase, N-terminal, and Regulation of lipid transport: C5167_036867, C5167_039487, C5167_038715, C5167_039124, C5167_017382, C5167_019087, C5167_012884, C5167_012887, C5167_012585, C5167_014806, C5167_005227, C5167_023108, C5167_024095, C5167_009405, C5167_009054, C5167_009215, C5167_011115, C5167_010907, C5167_031322, C5167_031993, C5167_033397, C5167_034725, C5167_034491, C5167_034758, C5167_048862, C5167_050620, C5167_050169, C5167_001914, C5167_002212, C5167_042985, C5167_045359, C5167_045625
Mixed, incl. Alanine racemase, N-terminal, and Outer envelope pore protein 21: C5167_039487, C5167_038715, C5167_039124, C5167_017382, C5167_019087, C5167_012884, C5167_012887, C5167_005227, C5167_023108, C5167_009405, C5167_009054, C5167_009215, C5167_011115, C5167_010907, C5167_031322, C5167_034491, C5167_042985
YlmH, putative RNA-binding domain, and Alanine racemase, N-terminal: C5167_039487, C5167_019087, C5167_005227, C5167_009405, C5167_009054, C5167_009215
Mixed, incl. Outer envelope pore protein 21, and Rhodanese-like domain-containing protein 11-like: C5167_038715, C5167_017382, C5167_012884, C5167_012887, C5167_011115, C5167_031322, C5167_034491
Mixed, incl. Regulation of lipid transport, and Golgi calcium ion transport: C5167_036867, C5167_012585, C5167_014806, C5167_024095, C5167_031993, C5167_033397, C5167_034725, C5167_034758, C5167_048862, C5167_050620, C5167_050169, C5167_001914, C5167_002212, C5167_045359, C5167_045625
Mixed, incl. Regulation of lipid transport, and Golgi calcium ion transport: C5167_036867, C5167_012585, C5167_024095, C5167_031993, C5167_034725, C5167_048862, C5167_050620, C5167_050169, C5167_002212, C5167_045359
Mixed, incl. Regulation of lipid transport, and Golgi calcium ion transport: C5167_012585, C5167_024095, C5167_048862, C5167_050169, C5167_045359
Phosphatase PHOSPHO-type, and Vitamin B6 metabolic process: C5167_018398, C5167_018653, C5167_020023, C5167_020021, C5167_019768, C5167_015340, C5167_005778, C5167_031497, C5167_031487, C5167_031498, C5167_031500, C5167_034063, C5167_049337, C5167_049125, C5167_050891, C5167_044102, C5167_044103, C5167_046443
Vitamin B6 metabolism: C5167_018398, C5167_018653, C5167_020023, C5167_020021, C5167_019768, C5167_015340, C5167_034063, C5167_049337, C5167_050891, C5167_046443
Pyridoxamine 5-phosphate oxidase, Alr4036 family, FMN-binding domain, and SOR/SNZ family: C5167_020021, C5167_015340, C5167_034063, C5167_050891, C5167_046443
Phosphatase PHOSPHO-type, and Protein SPIRAL1-like: C5167_005778, C5167_031497, C5167_031498, C5167_031500, C5167_049125
Protein ufmylation, and PPPDE peptidase domain: C5167_038479, C5167_017333, C5167_017604, C5167_019176, C5167_012070, C5167_013969, C5167_021835, C5167_010772, C5167_032294, C5167_033248, C5167_050472, C5167_001637, C5167_043050, C5167_044908, C5167_045926
Protein ufmylation, and CDK5 regulatory subunit-associated protein 3: C5167_038479, C5167_017604, C5167_019176, C5167_021835, C5167_010772, C5167_032294, C5167_001637, C5167_043050, C5167_044908, C5167_045926
Protein ufmylation: C5167_017604, C5167_019176, C5167_021835, C5167_044908, C5167_045926
Ether lipid metabolism, and Glycerolipid metabolism: C5167_036703, C5167_038478, C5167_039339, C5167_037958, C5167_040393, C5167_017235, C5167_017842, C5167_018097, C5167_018200, C5167_021085, C5167_021364, C5167_012029, C5167_011951, C5167_012252, C5167_012656, C5167_021308, C5167_012667, C5167_012730, C5167_012793, C5167_012528, C5167_013357, C5167_012920, C5167_012654, C5167_012794, C5167_013651, C5167_004664, C5167_015168, C5167_005403, C5167_006663, C5167_022369, C5167_023712, C5167_023675, C5167_023659, C5167_024644, C5167_009752, C5167_011438, C5167_010497, C5167_011403, C5167_031730, C5167_031547, C5167_032819, C5167_032820, C5167_033137, C5167_048221, C5167_048599, C5167_049204, C5167_049208, C5167_049169, C5167_050702, C5167_000795, C5167_043269, C5167_044196, C5167_043282, C5167_045209, C5167_046926
Ether lipid metabolism, and Phospholipid metabolism: C5167_038478, C5167_037958, C5167_040393, C5167_018200, C5167_021364, C5167_012029, C5167_011951, C5167_012656, C5167_012667, C5167_012793, C5167_012920, C5167_012654, C5167_012794, C5167_004664, C5167_015168, C5167_006663, C5167_022369, C5167_023675, C5167_023659, C5167_009752, C5167_011438, C5167_010497, C5167_031547, C5167_032820, C5167_048221, C5167_048599, C5167_049204, C5167_043269, C5167_044196, C5167_043282
Ether lipid metabolism, and Phospholipid metabolism: C5167_038478, C5167_037958, C5167_040393, C5167_018200, C5167_021364, C5167_011951, C5167_012656, C5167_012667, C5167_012793, C5167_012920, C5167_012654, C5167_012794, C5167_004664, C5167_015168, C5167_006663, C5167_022369, C5167_023675, C5167_023659, C5167_009752, C5167_011438, C5167_010497, C5167_031547, C5167_048221, C5167_048599, C5167_044196
Ether lipid metabolism, and Phospholipid metabolism: C5167_038478, C5167_037958, C5167_040393, C5167_012656, C5167_012667, C5167_012920, C5167_012794, C5167_004664, C5167_015168, C5167_006663, C5167_022369, C5167_023675, C5167_009752, C5167_011438, C5167_010497, C5167_031547, C5167_048599, C5167_044196
Mixed, incl. Phosphoesterase, and Positive regulation of nitrogen utilization: C5167_040393, C5167_012667, C5167_004664, C5167_015168, C5167_006663, C5167_022369, C5167_009752, C5167_011438, C5167_031547, C5167_044196
Phosphatidylserine decarboxylase-related, and Lecithin:cholesterol/phospholipid:diacylglycerol acyltransferase: C5167_040393, C5167_015168, C5167_006663, C5167_009752, C5167_011438
Phospholipid methyltransferase , and Plasmalogen synthase activity: C5167_038478, C5167_012656, C5167_012794, C5167_023675, C5167_048599
Phospholipase D. Active site motifs.: C5167_011951, C5167_012793, C5167_012654, C5167_023659, C5167_048221
Mixed, incl. Phospholipid:diacylglycerol acyltransferase activity, and Phosphatidate (PA) phosphatase-related: C5167_036703, C5167_017235, C5167_017842, C5167_018097, C5167_021085, C5167_012252, C5167_021308, C5167_012730, C5167_012528, C5167_013357, C5167_013651, C5167_005403, C5167_023712, C5167_024644, C5167_011403, C5167_031730, C5167_033137, C5167_049169, C5167_000795, C5167_045209, C5167_046926
Mixed, incl. UDP-galactosyltransferase activity, and Phosphatidate (PA) phosphatase-related: C5167_036703, C5167_017235, C5167_017842, C5167_018097, C5167_012252, C5167_012730, C5167_013651, C5167_023712, C5167_024644, C5167_011403, C5167_031730, C5167_033137, C5167_049169, C5167_045209, C5167_046926
Diacylglycerol O-acyltransferase 1, and Diacylglycerol acyltransferase: C5167_017235, C5167_018097, C5167_013651, C5167_024644, C5167_031730
Monogalactosyldiacylglycerol (MGDG) synthase, and Digalactosyldiacylglycerol synthase 1/2: C5167_012730, C5167_023712, C5167_033137, C5167_049169, C5167_046926
Phospholipid/glycerol acyltransferase, and Glycerol-3-phosphate dehydrogenase, NAD-dependent: C5167_037151, C5167_038877, C5167_039213, C5167_016854, C5167_017131, C5167_018012, C5167_018378, C5167_020033, C5167_014944, C5167_004544, C5167_021855, C5167_006535, C5167_021894, C5167_007115, C5167_023141, C5167_023910, C5167_024715, C5167_009126, C5167_009263, C5167_010751, C5167_010967, C5167_031867, C5167_032548, C5167_033813, C5167_035241, C5167_048339, C5167_048101, C5167_001757, C5167_001603, C5167_002521, C5167_003106, C5167_042537, C5167_045829, C5167_045760
glycerol-3-phosphate O-acyltransferase activity, and glycerol-3-phosphate 2-O-acyltransferase activity: C5167_037151, C5167_039213, C5167_017131, C5167_018378, C5167_020033, C5167_014944, C5167_004544, C5167_024715, C5167_009263, C5167_032548, C5167_033813, C5167_048101, C5167_001757, C5167_002521, C5167_003106, C5167_042537
